MapMan bin: Coenzyme metabolism > molybdenum cofactor biosynthesis > precursor Z biosynthesis > accessory protein (CNX3)
Species: Panicum hallii
Database: MapMan bin assignment (PLAZA 5.0)
Identifier: 7.1.1.2
Parent bin: Coenzyme metabolism > molybdenum cofactor biosynthesis > precursor Z biosynthesis

Genes assigned to this bin (2):
- Pahal.7G178100
- Pahal.5G212100
